A KEGG organism pathway
Organism: Marinomonas mediterranea (Prokaryotes > Bacteria > other Gammaproteobacteria > Marinomonas)
The steps and any description are KEGG's general ones. This genome's genes are matched to them by orthology.
Only part of this genome's gene assignments is listed here.

Reaction sequence 1:
(1) Acetyl-CoA <=> Acetyl phosphate. Acetyl-CoA + Orthophosphate <=> CoA + Acetyl phosphate (R00230, EC 2.3.1.8). Catalysed by phosphate acetyltransferase: Marme_2037.
(2) Acetyl phosphate <=> Acetate. ATP + Acetate <=> ADP + Acetyl phosphate (R00315, EC 2.7.2.1). Catalysed by acetate kinase: Marme_2038.

Further reactions:
- Acetyl-CoA => Malonyl-CoA. ATP + Acetyl-CoA + HCO3- <=> ADP + Orthophosphate + Malonyl-CoA (R00742, EC 6.4.1.2). Catalysed by acetyl-CoA carboxylase carboxyl transferase subunit beta: Marme_2075; acetyl-CoA carboxylase biotin carboxyl carrier protein: Marme_3087.
- Succinate <=> Fumarate. Quinone + Succinate <=> Hydroquinone + Fumarate (R02164, EC 1.3.5.1). Catalysed by succinate dehydrogenase membrane anchor subunit: Marme_1510.
- Fumarate <=> (S)-Malate. (S)-Malate <=> Fumarate + H2O (R01082, EC 4.2.1.2). Catalysed by fumarate hydratase, class II: Marme_3401.
- Acetoacetyl-CoA => Acetyl-CoA. 2 Acetyl-CoA <=> CoA + Acetoacetyl-CoA (R00238, EC 2.3.1.9). Catalysed by acetyl-CoA C-acetyltransferase: Marme_0433, Marme_2604.
- Pyruvate => Phosphoenolpyruvate. ATP + Pyruvate + H2O <=> AMP + Phosphoenolpyruvate + Orthophosphate (R00199, EC 2.7.9.2). Catalysed by pyruvate, water dikinase: Marme_3167.
- Phosphoenolpyruvate => Oxaloacetate. Orthophosphate + Oxaloacetate <=> H2O + Phosphoenolpyruvate + CO2 (R00345, EC 4.1.1.31). Catalysed by phosphoenolpyruvate carboxylase: Marme_1124.
- Succinate => Succinyl-CoA. ATP + Succinate + CoA <=> ADP + Orthophosphate + Succinyl-CoA (R00405, EC 6.2.1.5). Catalysed by succinyl-CoA synthetase alpha subunit: Marme_1517.
- Isocitrate => cis-Aconitate. Isocitrate <=> cis-Aconitate + H2O (R01900, EC 4.2.1.3). Catalysed by aconitate hydratase 2 / 2-methylisocitrate dehydratase: Marme_2269.
- cis-Aconitate => Citrate. Citrate <=> cis-Aconitate + H2O (R01325, EC 4.2.1.3). Catalysed by aconitate hydratase 2 / 2-methylisocitrate dehydratase: Marme_2269.
- Acetate => Acetyl-CoA. ATP + Acetate + CoA <=> AMP + Diphosphate + Acetyl-CoA (R00235, EC 6.2.1.1). Catalysed by acetyl-CoA synthetase: Marme_3118.

The pathway described above: Carbon fixation pathways in prokaryotes - Marinomonas mediterranea
KEGG pathway mme00720
Class: Metabolism > Energy metabolism

Modules complete in this genome:
- Phosphate acetyltransferase-acetate kinase pathway, acetyl-CoA => acetate (M00579)
